L-methionine biosynthesis via salvage pathway in Ewingella americana ATCC 33852

Class: Amino-acid biosynthesis. Proteins placed by automatic annotation (unreviewed entries).

Sub-pathway: S-methyl-5-thio-alpha-D-ribose 1-phosphate from S-methyl-5'-thioadenosine (hydrolase route)
Step 1 of 2: adenosylhomocysteine nucleosidase (EC 3.2.2.9); methylthioadenosine nucleosidase (EC 3.2.2.16). Genes: mtnN (GEAM_0346, A0A085GNT6)
  S-methyl-5'-thioadenosine + H2O = 5-(methylsulfanyl)-D-ribose + adenine [RHEA:13617]
  5'-deoxyadenosine + H2O = 5-deoxy-D-ribose + adenine [RHEA:29859]
  S-adenosyl-L-homocysteine + H2O = S-(5-deoxy-D-ribos-5-yl)-L-homocysteine + adenine [RHEA:17805]
